EMBL GEMs Mycobacterium senuense DSM 44999: Tyrosine metabolism
Organism: Mycobacterium senuense DSM 44999
3 reactions and 4 genes.
The model file names no subsystems; reactions are grouped by the subsystem or pathway that their identifiers have in BiGG, VMH, KEGG or MetaCyc, so a group may be only a fragment of its pathway.

1. 5 carboxymethyl 2 hydroxymuconate delta isomerase, EC 5.3.3.10
   5-Carboxymethyl-2-hydroxymuconate -> 5-Carboxy-2-oxohept-3-enedioate  (cytosol)

2. 2-hydroxyhepta-2,4-diene-1,7-dioate isomerase
   2-Hydroxyhepta-2-4-dienedioate <-> 2-Oxohept-3-ene-1,7-dioate  (cytosol)
   Genes: WP_083037308.1 or WP_085086290.1

3. 2-oxo-hept-3-ene-1,7-dioate hydratase, EC 4.2.1.-
   H2O + 2-Oxohept-3-ene-1,7-dioate -> 2,4-Dihydroxyhept-2-enedioate  (cytosol)
   Genes: WP_085082346.1 or WP_085084771.1

Genes: WP_083037308.1, WP_085086290.1, WP_085082346.1, WP_085084771.1